Organism: Glycine max
Source: MapMan bin assignment (PLAZA 5.0)

Subunit alpha (2):
- LOC100804850 (methylcrotonoyl-CoA carboxylase subunit alpha, mitochondrial)
- MCCA (3-methylcrotonyl-CoA carboxylase 1)

Subunit beta (2):
- LOC100791763 (methylcrotonoyl-CoA carboxylase beta chain, mitochondrial)
- LOC100777651 (methylcrotonoyl-CoA carboxylase beta chain, mitochondrial)

MapMan bin: Amino acid metabolism > degradation > branched-chain amino acid > leucine > methylcrotonoyl-CoA carboxylase heterodimer
Identifier: 4.2.7.5.1
Parent bin: Amino acid metabolism > degradation > branched-chain amino acid > leucine
Child terms with annotated genes: Amino acid metabolism > degradation > branched-chain amino acid > leucine > methylcrotonoyl-CoA carboxylase heterodimer > subunit alpha (2); Amino acid metabolism > degradation > branched-chain amino acid > leucine > methylcrotonoyl-CoA carboxylase heterodimer > subunit beta (2)
